Vesicle trafficking > endocytic trafficking > ESCRT-mediated sorting > ESCRT-I complex
Oryza alta, MapMan bin assignment (PLAZA 5.0)

Identifier: 22.4.1.1
Parent bin: Vesicle trafficking > endocytic trafficking > ESCRT-mediated sorting
Child terms with annotated genes: Vesicle trafficking > endocytic trafficking > ESCRT-mediated sorting > ESCRT-I complex > component VPS28 (2); Vesicle trafficking > endocytic trafficking > ESCRT-mediated sorting > ESCRT-I complex > component VPS37 (4); Vesicle trafficking > endocytic trafficking > ESCRT-mediated sorting > ESCRT-I complex > auxiliary VPS23-interacting component SH3P2 (4)

Vesicle trafficking > endocytic trafficking > ESCRT-mediated sorting > ESCRT-I complex > component VPS28 (2):
- GWHGAZTO057713
- GWHGAZTO005369

Vesicle trafficking > endocytic trafficking > ESCRT-mediated sorting > ESCRT-I complex > component VPS37 (4):
- GWHGAZTO000848
- GWHGAZTO022489
- GWHGAZTO025125
- GWHGAZTO075146

Vesicle trafficking > endocytic trafficking > ESCRT-mediated sorting > ESCRT-I complex > auxiliary VPS23-interacting component SH3P2 (4):
GWHGAZTO080346, GWHGAZTO009364, GWHGAZTO030697, GWHGAZTO061672
